KDO(2)-lipid A biosynthesis in Brucella abortus 2308

Class: Glycolipid biosynthesis. Proteins placed by automatic annotation (unreviewed entries).

Other members. Genes: BAB1_0874 (Q2YNI3)
